L-cysteine biosynthesis in Caballeronia concitans

Class: Amino-acid biosynthesis. Proteins placed by automatic annotation (unreviewed entries).

Sub-pathway: L-cysteine from L-serine
Step 1 of 2: serine O-acetyltransferase (EC 2.3.1.30). Genes: AWB72_04452 (A0A658R2H7)
  L-serine + acetyl-CoA = O-acetyl-L-serine + CoA [RHEA:24560]
Step 2 of 2: cysteine synthase (EC 2.5.1.47). Genes: AWB72_03244 (A0A658QZ95)
  O-acetyl-L-serine + hydrogen sulfide = L-cysteine + acetate [RHEA:14829]
